Other glycan degradation - Dyadobacter fanqingshengii
KEGG pathway dfq00511
Organism: Dyadobacter fanqingshengii (Prokaryotes > Bacteria > Bacteroidota > Dyadobacter)
Projected from a reference pathway through KEGG orthologs, so not all of it need apply to this organism.
Class: Metabolism > Glycan biosynthesis and metabolism

Genes:
NFI81_11725: glycoside hydrolase [K01186; EC 3.2.1.18]
NFI81_17750: DUF4981 domain-containing protein [K01190; EC 3.2.1.23]
NFI81_16680: carbohydate-binding domain-containing protein [K12373; EC 3.2.1.52]
NFI81_03680: beta-N-acetylhexosaminidase [K12373; EC 3.2.1.52]
NFI81_25535: alpha-L-fucosidase [K01206; EC 3.2.1.51]
NFI81_08040: alpha-L-fucosidase [K01206; EC 3.2.1.51]
NFI81_03410: glycoside hydrolase family 95 protein [K15923; EC 3.2.1.51]
NFI81_03525: glycoside hydrolase family 95 protein [K15923; EC 3.2.1.51]
NFI81_05470: glycoside hydrolase family 95 protein [K15923; EC 3.2.1.51]
NFI81_08080: glycoside hydrolase family 95 protein [K15923; EC 3.2.1.51]
NFI81_25550: N(4)-(beta-N-acetylglucosaminyl)-L-asparaginase [K01444; EC 3.5.1.26]
NFI81_03805: glucan endo-1,6-beta-glucosidase [K01201; EC 3.2.1.45]
